Organism: Antarctobacter aquimaris. Proteins placed by automatic annotation (unreviewed entries).

Sub-pathway: 2-hydroxy-3-oxosuccinate from L-tartrate
Step 1 of 1: tartrate dehydrogenase (EC 1.1.1.93); tartrate decarboxylase (EC 4.1.1.73); D-malate dehydrogenase (decarboxylating) (EC 1.1.1.83). Genes: ttuC' (MAA8898_02738, A0A238KM33)
  tartrate + NAD(+) = 2-hydroxy-3-oxosuccinate + NADH + H(+) [RHEA:18853]
  (2R,3R)-tartrate + H(+) = (R)-glycerate + CO2 [RHEA:13317]
  (R)-malate + NAD(+) = pyruvate + CO2 + NADH [RHEA:18365]
  (2R,3R)-tartrate + NAD(+) = 2-hydroxy-3-oxosuccinate + NADH + H(+) [RHEA:15209]
  (2R,3S)-tartrate + NAD(+) = 2-hydroxy-3-oxosuccinate + NADH + H(+) [RHEA:16457]

Pathway: tartrate degradation (carbohydrate acid metabolism) in Antarctobacter aquimaris.
